A KEGG organism pathway
Organism: Leishmania donovani (Eukaryotes > Protists > Euglenozoa > Kinetoplasts)
Derived from the reference map by orthology, which does not show that the pathway is active here.

Reaction sequence 1:
Step 1: Propanoyl-CoA => (S)-Methylmalonyl-CoA. ATP + Propanoyl-CoA + HCO3- <=> ADP + Orthophosphate + (S)-Methylmalonyl-CoA (R01859, EC 6.4.1.3). Catalysed by propionyl-CoA carboxylase alpha subunit: LDBPK_010050; propionyl-CoA carboxylase beta subunit: LDBPK_280260, LDBPK_280250.
Step 2: (S)-Methylmalonyl-CoA => (R)-Methylmalonyl-CoA. (R)-Methylmalonyl-CoA <=> (S)-Methylmalonyl-CoA (R02765, EC 5.1.99.1). Catalysed by methylmalonyl-CoA/ethylmalonyl-CoA epimerase: LDBPK_260030.
Step 3: (R)-Methylmalonyl-CoA <=> Succinyl-CoA (R00833, EC 5.4.99.2). Catalysed by methylmalonyl-CoA mutase: LDBPK_270310.

Reaction sequence 2 (genes listed for only part of it):
Step 1: Acetyl-CoA + Oxaloacetate <=> Citrate. Citrate + CoA <=> Acetyl-CoA + H2O + Oxaloacetate (R00351, EC 2.3.3.1). Catalysed by citrate synthase: LDBPK_180700.
Step 2: Citrate <=> cis-Aconitate. Citrate <=> cis-Aconitate + H2O (R01325, EC 4.2.1.3). Catalysed by aconitate hydratase: LDBPK_180510.
Step 3: cis-Aconitate <=> Isocitrate. Isocitrate <=> cis-Aconitate + H2O (R01900, EC 4.2.1.3). Catalysed by aconitate hydratase: LDBPK_180510.
Step 4: Isocitrate => Glyoxylate. Reaction R00479. No gene is listed for this step.
Step 5: Acetyl-CoA + Glyoxylate => (S)-Malate. Reaction R00472 or R00473 then R10612. No gene is listed for this step.
Step 6: (S)-Malate <=> Oxaloacetate. (S)-Malate + NAD+ <=> Oxaloacetate + NADH + H+ (R00342, EC 1.1.1.37). Catalysed by malate dehydrogenase: LDBPK_283090; malate dehydrogenase: LDBPK_340140, LDBPK_340150, LDBPK_340160, LDBPK_340170, LDBPK_190710.

Further reactions:
- (2S)-Ethylmalonyl-CoA <=> (2R)-Ethylmalonyl-CoA (R09979, EC 5.1.99.1). Catalysed by methylmalonyl-CoA/ethylmalonyl-CoA epimerase: LDBPK_260030.
- Glycine => L-Serine. 5,10-Methylenetetrahydrofolate + Glycine + H2O <=> Tetrahydrofolate + L-Serine (R00945, EC 2.1.2.1). Catalysed by glycine hydroxymethyltransferase: LDBPK_282530, LDBPK_141400.
- Glycine => Ammonia. Glycine + Tetrahydrofolate + NAD+ <=> 5,10-Methylenetetrahydrofolate + Ammonia + CO2 + NADH + H+ (R01221, EC 1.4.1.27). Catalysed by glycine cleavage system P protein (glycine dehydrogenase): LDBPK_260040; dihydrolipoyl dehydrogenase: LDBPK_323510, LDBPK_312710, LDBPK_312720, LDBPK_291950; glycine cleavage system T protein (aminomethyltransferase): LDBPK_364000; glycine cleavage system H protein: LDBPK_354790.
- L-Glutamate => L-Glutamine. ATP + L-Glutamate + Ammonia <=> ADP + Orthophosphate + L-Glutamine (R00253, EC 6.3.1.2). Catalysed by glutamine synthetase: LDBPK_060370.
- D-Glycerate <=> 2-Hydroxy-3-oxopropanoate. D-Glycerate + NAD+ <=> 2-Hydroxy-3-oxopropanoate + NADH + H+ (R01745, EC 1.1.1.60). Catalysed by 2-hydroxy-3-oxopropionate reductase: LDBPK_300170.
- D-Glycerate <=> 2-Hydroxy-3-oxopropanoate. D-Glycerate + NADP+ <=> 2-Hydroxy-3-oxopropanoate + NADPH + H+ (R01747, EC 1.1.1.60). Catalysed by 2-hydroxy-3-oxopropionate reductase: LDBPK_300170.
- Acetate => Acetyl-CoA. ATP + Acetate + CoA <=> AMP + Diphosphate + Acetyl-CoA (R00235, EC 6.2.1.1). Catalysed by acetyl-CoA synthetase: LDBPK_230580.

Compounds on the reference map, across all species:
Oxygen; CO2; Ammonia; Pyruvate; Acetyl-CoA; L-Glutamate; 2-Oxoglutarate; Hydrogen peroxide; Acetate; Oxaloacetate; Glycine; Succinate; Glyoxylate; Formate; L-Glutamine; L-Serine; Succinyl-CoA; Propanoyl-CoA; Glycerone phosphate; Butanoyl-CoA; (S)-Malate; Citrate; Glycolate; Hydroxypyruvate; 3-Phospho-D-glycerate; Oxalate; D-Glycerate; Glycolaldehyde; Isocitrate; Oxalyl-CoA; Acetoacetyl-CoA; cis-Aconitate; meso-Tartaric acid; 2-Phospho-D-glycerate; (S)-Methylmalonyl-CoA; Formyl-CoA; Crotonoyl-CoA; Pentanoyl-CoA; (R,R)-Tartaric acid; Dihydroxyfumarate; 2-Phosphoglycolate; 4-Hydroxy-2-oxoglutarate; 2-Hydroxy-3-oxopropanoate; D-Ribulose 1,5-bisphosphate; (R)-Methylmalonyl-CoA; Ethylene glycol; Mesaconate; 3-Ethylmalate; 3-Oxalomalate; 3-Propylmalate; Formyl phosphate; 2-Hydroxy-3-oxoadipate; 2-Hydroxy-3-oxosuccinate; trans-2,3-Epoxysuccinate; (R)-3-Hydroxybutanoyl-CoA; L-threo-3-Methylaspartate; L-Malyl-CoA; L-erythro-3-Methylmalyl-CoA; 2-Methylfumaryl-CoA; N-Formylderivatives; (2S)-Ethylmalonyl-CoA; (2S)-Methylsuccinyl-CoA; (2R)-Ethylmalonyl-CoA; D-Ribulose 1-phosphate

This pathway is Glyoxylate and dicarboxylate metabolism - Leishmania donovani.
KEGG pathway ldo00630
Class: Metabolism > Carbohydrate metabolism

Modules complete in this genome:
- Propanoyl-CoA metabolism, propanoyl-CoA => succinyl-CoA (M00741)
- Glycine cleavage system (M00621)

Related pathways:
- Glycolysis / Gluconeogenesis; Citrate cycle (TCA cycle); Pentose phosphate pathway; Ascorbate and aldarate metabolism; Fatty acid degradation; Purine metabolism; Alanine, aspartate and glutamate metabolism; Glycine, serine and threonine metabolism; Pyruvate metabolism; Carbon fixation by Calvin cycle; Vitamin B6 metabolism; Nitrogen metabolism
